# Secondary metabolism > terpenoids > methylerythritol phosphate (MEP) pathway > 1-deoxy-D-xylulose 5-phosphate reductase (DXR)

Organism: Avicennia marina
Source: MapMan bin assignment (PLAZA 5.0)

Genes assigned to this bin (2):
- MSTRG.11450
- MSTRG.23128

Identifier: 9.1.2.3
Parent bin: Secondary metabolism > terpenoids > methylerythritol phosphate (MEP) pathway
